# Enzyme classification > EC_1 oxidoreductases > EC_1.5 oxidoreductase acting on CH-NH group of donor

Organism: Brassica napus
Source: MapMan bin assignment (PLAZA 5.0)

Genes assigned to this bin (1):
- C07p59510

Identifier: 50.1.5
Parent bin: Enzyme classification > EC_1 oxidoreductases
